TRNA-queuosine biosynthesis in Verminephrobacter eiseniae EF01-2

Class: tRNA modification. Proteins placed by automatic annotation (unreviewed entries).

Member: S-adenosylmethionine:tRNA ribosyltransferase-isomerase (EC 2.4.99.17). Genes: queA (Veis_2336, A1WKC6)
  7-aminomethyl-7-carbaguanosine(34) in tRNA + S-adenosyl-L-methionine = epoxyqueuosine(34) in tRNA + adenine + L-methionine + 2 H(+) [RHEA:32155]
Member: epoxyqueuosine reductase (EC 1.17.99.6). Genes: queG (Veis_1713, A1WIL1)
  epoxyqueuosine(34) in tRNA + AH2 = queuosine(34) in tRNA + A + H2O [RHEA:32159]
